Organism: Sorghum bicolor
Source: MapMan bin assignment (PLAZA 5.0)

Genes assigned to this bin (1):
- LOC8077186 (urease accessory protein D)

MapMan bin: Amino acid metabolism > degradation > arginine > urease accessory protein activities > urease accessory protein (ureD)
Identifier: 4.2.1.3.1
Parent bin: Amino acid metabolism > degradation > arginine > urease accessory protein activities
